Hypericibacter-adhaerens (paromita98/RECONSTRUCTION-OF-GENOME-SCALE-METABOLIC-MODEL): pyruvate decarboxylation to acetyl CoA
Organism: Hypericibacter adhaerens
11 reactions and 16 genes.

reaction | equation | compartment | EC | gene rule | PMID
pyruvate:NAD+ 2-oxidoreductase (CoA-acetylating) | Pyruvate + NAD + CoA → CO2 + NADH + Acetyl-CoA | cytosol | 1.8.1.4, 1.6.4.3 | NZ_CP042582_1_2492774_2493724 or NZ_CP042582_1_2495157_2496497 or NZ_CP042582_1_2497176_2498597 or NZ_CP042582_1_5228566_5227175 or NZ_CP042582_1_582489_583832 | -
acetyl-CoA:enzyme N6-(dihydrolipoyl)lysine S-acetyltransferase | Acetyl-CoA + Dihydrolipoamide ⇌ CoA + S-Acetyldihydrolipoamide | cytosol | 2.3.1.12 | NZ_CP042582_1_2495157_2496497 | -
2-(alpha-Hydroxyethyl)thiamine diphosphate:lipoamide | 2-Hydroxyethyl-ThPP + Lipoamide ⇌ TPP + S-Acetyldihydrolipoamide | cytosol | 1.2.4.1 | NZ_CP042582_1_2492774_2493724 | -
pyruvate:thiamin diphosphate acetaldehydetransferase (decarboxylating) | H+ + Pyruvate + TPP → CO2 + 2-Hydroxyethyl-ThPP | cytosol | 2.2.1.6, 4.1.3.18 | (NZ_CP042582_1_1011603_1009966 or NZ_CP042582_1_1336927_1335323 or NZ_CP042582_1_1374191_1375942 or NZ_CP042582_1_2147610_2146015 or NZ_CP042582_1_2844001_2845590) and NZ_CP042582_1_2492774_2493724 | -
glycine synthase | NAD + Glycine + Tetrahydrofolate → CO2 + NH3 + NADH + 5-10-Methylenetetrahydrofolate | cytosol | 1.4.4.2 | (NZ_CP042582_1_884559_885899 and NZ_CP042582_1_885953_887389) or NZ_CP042582_1_2497176_2498597 or NZ_CP042582_1_2828131_2825822 or NZ_CP042582_1_5228566_5227175 or NZ_CP042582_1_582489_583832 or NZ_CP042582_1_883078_884154 | -
Dihydrolipoamide:NAD+ oxidoreductase | NAD + Dihydrolipoamide ⇌ H+ + NADH + Lipoamide | cytosol | 1.8.1.4, 1.6.4.3 | NZ_CP042582_1_2497176_2498597 or NZ_CP042582_1_5228566_5227175 or NZ_CP042582_1_582489_583832 | -
pyruvate:[dihydrolipoyllysine-residue acetyltransferase]-lipoyllysine 2-oxidoreductase (decarboxylating, acceptor-acetylating) | H+ + Pyruvate + Lipoamide → CO2 + S-Acetyldihydrolipoamide | cytosol | 1.2.4.1 | NZ_CP042582_1_2492774_2493724 | -
2-oxoadipate dehydrogenase complex | H+ + NAD + CoA + 2-Oxoadipate → CO2 + NADH + Glutaryl-CoA | cytosol | 1.2.4.2 | NZ_CP042582_1_5233598_5230734 or NZ_CP042582_1_2497176_2498597 or NZ_CP042582_1_5228566_5227175 or NZ_CP042582_1_5230663_5229395 or NZ_CP042582_1_582489_583832 | -
dihydrolipoylprotein:NAD+ oxidoreductase | NAD + Dihydrolipolprotein ⇌ H+ + NADH + Lipoylprotein | cytosol | 1.8.1.4, 1.6.4.3 | NZ_CP042582_1_2497176_2498597 or NZ_CP042582_1_5228566_5227175 or NZ_CP042582_1_582489_583832 | -
2-Oxoglutarate dehydrogenase complex | NAD + 2-Oxoglutarate + CoA → CO2 + NADH + Succinyl-CoA | cytosol | 1.2.4.2 | NZ_CP042582_1_5233598_5230734 or NZ_CP042582_1_2497176_2498597 or NZ_CP042582_1_5228566_5227175 or NZ_CP042582_1_5230663_5229395 or NZ_CP042582_1_582489_583832 | -
enzyme N6-(dihydrolipoyl)lysine:NAD+ oxidoreductase | NAD + Dihydrolipoamide-E ⇌ H+ + NADH + Enzyme N6-(lipoyl)lysine | cytosol | 1.8.1.4, 1.6.4.3 | NZ_CP042582_1_2497176_2498597 or NZ_CP042582_1_5228566_5227175 or NZ_CP042582_1_582489_583832 | -